MapMan bin: RNA processing > pre-mRNA splicing > U2-type-intron-specific major spliceosome > U5 small nuclear ribonucleoprotein particle (snRNP) > protein factor (SNU114/U5-116kDa)
Species: Asparagus officinalis
Database: MapMan bin assignment (PLAZA 5.0)
Identifier: 16.2.1.4.2
Parent bin: RNA processing > pre-mRNA splicing > U2-type-intron-specific major spliceosome > U5 small nuclear ribonucleoprotein particle (snRNP)

Genes assigned to this bin (1):
- evm.TU.AsparagusV1_05.1057.V1.1
